Organism: Selaginella moellendorffii
Source: MapMan bin assignment (PLAZA 5.0)

PGR5-PGRL1 complex (1):
SMO356G0021

MapMan bin: Photosynthesis > photophosphorylation > cyclic electron flow
Identifier: 1.1.6
Parent bin: Photosynthesis > photophosphorylation
Child terms with annotated genes: Photosynthesis > photophosphorylation > cyclic electron flow > PGR5-PGRL1 complex (1)
